Organism: Musa acuminata
Source: MapMan bin assignment (PLAZA 5.0)

Genes assigned to this bin (10):
Ma03_g07140, Ma04_g21990, Ma04_g22000, Ma04_g22020, Ma05_g08000, Ma05_g08040, Ma05_g10310, Ma07_g20300, Ma08_g04100, Ma10_g30040

MapMan bin: Carbohydrate metabolism > starch metabolism > degradation > hydrolysis and phosphorolysis > amylase activities > alpha amylase
Identifier: 3.2.3.3.1.1
Parent bin: Carbohydrate metabolism > starch metabolism > degradation > hydrolysis and phosphorolysis > amylase activities
